Phosphatidylcholine biosynthesis in Ziziphus jujuba

Class: Phospholipid metabolism. Proteins placed by automatic annotation (unreviewed entries).

Other members. Genes: LOC107410990 (A0A6P3Z9S7)
